Pathway: DNA replication - Sinorhizobium garamanticum
KEGG pathway egi03030
Organism: Sinorhizobium garamanticum (Prokaryotes > Bacteria > Alphaproteobacteria > Sinorhizobium)
Genes are placed on KEGG's reference pathway by orthology. The organism may not use every step.
Class: Genetic Information Processing > Replication and repair

## Genes
- dnaQ (PZN02_001245): DNA polymerase III subunit epsilon [K02342; EC 2.7.7.7]
- PZN02_004751: 3'-5' exonuclease [K02342; EC 2.7.7.7]
- dnaE (PZN02_003833): DNA polymerase III subunit alpha [K02337; EC 2.7.7.7]
- PZN02_001019: DNA polymerase III subunit gamma/tau [K02343; EC 2.7.7.7]
- PZN02_003426: DNA polymerase III subunit delta' [K02341; EC 2.7.7.7]
- holA (PZN02_001258): DNA polymerase III subunit delta [K02340; EC 2.7.7.7]
- PZN02_003971: DNA polymerase III subunit chi [K02339; EC 2.7.7.7]
- dnaN (PZN02_000890): DNA polymerase III subunit beta [K02338; EC 2.7.7.7]
- PZN02_003992: replicative DNA helicase [K02314; EC 5.6.2.3]
- dnaG (PZN02_002384): DNA primase [K02316; EC 2.7.7.101]
- PZN02_003387: single-stranded DNA-binding protein [K03111]
- rnhA (PZN02_000280): ribonuclease HI [K03469; EC 3.1.26.4]
- PZN02_000362: ribonuclease HII [K03470; EC 3.1.26.4]
- polA (PZN02_001072): DNA polymerase I [K02335; EC 2.7.7.7]
- ligA (PZN02_002518): NAD-dependent DNA ligase LigA [K01972; EC 6.5.1.2]
